EMBL GEMs Streptomyces violens NRRL ISP 5597: Cofactor and Prosthetic Group Biosynthesis
Organism: Streptomyces violens NRRL ISP 5597
124 reactions and 127 genes.
The model file names no subsystems; reactions are grouped by the subsystem or pathway that their identifiers have in BiGG, VMH, KEGG or MetaCyc, so a group may be only a fragment of its pathway.

- Chorismate + L-Glutamine => 4-amino-4-deoxychorismate + L-Glutamate in the cytosol. 4-amino-4-deoxychorismate synthase (EC 2.6.1.85), encoded by WP_030251733.1 and WP_030259375.1.
- 4-amino-4-deoxychorismate => 4-Aminobenzoate + H+ + Pyruvate in the cytosol. 4-aminobenzoate synthase (EC 4.1.3.38), encoded by WP_030259661.1.
- 4-Aminobenzoate + 6-hydroxymethyl-dihydropterin pyrophosphate => Dihydropteroate + Diphosphate in the cytosol. Dihydropteroate synthase (EC 2.5.1.15), encoded by WP_030263661.1 or WP_030264083.1.
- ATP + Dihydropteroate + L-Glutamate => ADP + 7,8-Dihydrofolate + H+ + Phosphate in the cytosol. Dihydrofolate synthase (EC 6.3.2.17), encoded by WP_030249666.1.
- 7,8-Dihydrofolate + H+ + Nicotinamide adenine dinucleotide phosphate - reduced <=> Nicotinamide adenine dinucleotide phosphate + 5,6,7,8-Tetrahydrofolate in the cytosol. Dihydrofolate reductase (EC 1.5.1.3), encoded by WP_030257376.1.
- Glyceraldehyde 3-phosphate + H+ + Pyruvate => CO2 + 1-deoxy-D-xylulose 5-phosphate in the cytosol. 1-deoxy-D-xylulose 5-phosphate synthase (EC 2.2.1.7), encoded by WP_030261186.1.
- 1-deoxy-D-xylulose 5-phosphate + H+ + Nicotinamide adenine dinucleotide phosphate - reduced => 2-C-methyl-D-erythritol 4-phosphate + Nicotinamide adenine dinucleotide phosphate in the cytosol. 1-deoxy-D-xylulose reductoisomerase (EC 1.1.1.267), encoded by WP_030266441.1.
- 2-C-methyl-D-erythritol 4-phosphate + CTP + H+ => 4-(cytidine 5'-diphospho)-2-C-methyl-D-erythritol + Diphosphate in the cytosol. 2-C-methyl-D-erythritol 4-phosphate cytidylyltransferase (EC 2.7.7.60), encoded by WP_030254737.1.
- 4-(cytidine 5'-diphospho)-2-C-methyl-D-erythritol + ATP => 2-phospho-4-(cytidine 5'-diphospho)-2-C-methyl-D-erythritol + ADP + H+ in the cytosol. 4-(cytidine 5'-diphospho)-2-C-methyl-D-erythritol kinase (EC 2.7.1.148), encoded by WP_030262092.1.
- 2-phospho-4-(cytidine 5'-diphospho)-2-C-methyl-D-erythritol => 2-C-methyl-D-erythritol 2,4-cyclodiphosphate + CMP in the cytosol. 2-C-methyl-D-erythritol 2,4-cyclodiphosphate synthase (EC 4.6.1.12), encoded by WP_030254734.1.
- 2-C-methyl-D-erythritol 2,4-cyclodiphosphate + Nicotinamide adenine dinucleotide - reduced => 1-hydroxy-2-methyl-2-(E)-butenyl 4-diphosphate + H2O + Nicotinamide adenine dinucleotide in the cytosol. 2C-methyl-D-erythritol 2,4 cyclodiphosphate dehydratase, encoded by WP_051831784.1.
- H+ + 1-hydroxy-2-methyl-2-(E)-butenyl 4-diphosphate + Nicotinamide adenine dinucleotide - reduced => Dimethylallyl diphosphate + H2O + Nicotinamide adenine dinucleotide in the cytosol. 1-hydroxy-2-methyl-2-(E)-butenyl 4-diphosphate reductase (dmpp) (EC 1.17.1.2), encoded by WP_030256205.1 or WP_078601033.1.
- Dimethylallyl diphosphate + Isopentenyl diphosphate => Geranyl diphosphate + Diphosphate in the cytosol. Dimethylallyltranstransferase (EC 2.5.1.1), encoded by WP_051830927.1.
- Geranyl diphosphate + Isopentenyl diphosphate => Farnesyl diphosphate + Diphosphate in the cytosol. Geranyltranstransferase (EC 2.5.1.10), encoded by WP_030265385.1 or WP_037958849.1.
- Farnesyl diphosphate + 5 Isopentenyl diphosphate => All-trans-Octaprenyl diphosphate + 5 Diphosphate in the cytosol. Octaprenyl pyrophosphate synthase (EC 2.5.1.90), encoded by WP_030262652.1.
- 1,4-Dihydroxy-2-naphthoate + H+ + All-trans-Octaprenyl diphosphate => 2-Demethylmenaquinol 8 + CO2 + Diphosphate in the cytosol. 1,4-dihydroxy-2-naphthoate octaprenyltransferase (EC 2.5.1.74), encoded by WP_030262507.1 and WP_030262516.1.
- 2-Demethylmenaquinol 8 + S-Adenosyl-L-methionine => S-Adenosyl-L-homocysteine + H+ + Menaquinol 8 in the cytosol. S-adenosylmethione:2-demthylmenaquinole methyltransferase (menaquinone 8) (EC 2.1.1.163), encoded by WP_051831734.1 or WP_078599993.1.
- Isopentenyl diphosphate <=> Dimethylallyl diphosphate in the cytosol. Isopentenyl-diphosphate D-isomerase (EC 5.3.3.2), encoded by WP_030252149.1 or WP_030253238.1 or WP_030265090.1.
- H+ + 1-hydroxy-2-methyl-2-(E)-butenyl 4-diphosphate + Nicotinamide adenine dinucleotide - reduced => H2O + Isopentenyl diphosphate + Nicotinamide adenine dinucleotide in the cytosol. 1-hydroxy-2-methyl-2-(E)-butenyl 4-diphosphate reductase (ipdp) (EC 1.17.1.2), encoded by WP_030256205.1 or WP_078601033.1.
- 1-deoxy-D-xylulose 5-phosphate + Nicotinamide adenine dinucleotide + O-Phospho-4-hydroxy-L-threonine => CO2 + H+ + 2 H2O + Nicotinamide adenine dinucleotide - reduced + Pyridoxine 5'-phosphate + Phosphate in the cytosol. Pyridoxine 5'-phosphate synthase, encoded by WP_037958236.1.
- O2 + Pyridoxine 5'-phosphate => Hydrogen peroxide + Pyridoxal 5'-phosphate in the cytosol. Pyridoxine 5'-phosphate oxidase (EC 1.4.3.5), encoded by WP_030254387.1.
- D-Alanine + Pyridoxal 5'-phosphate => Pyridoxamine 5'-phosphate + Pyruvate in the cytosol. D-alanine transaminase, encoded by WP_078600578.1.
- H2O + Pyridoxamine 5'-phosphate => Phosphate + Pyridoxamine in the cytosol. Hypothetical enyme (EC 3.1.3.74), encoded by WP_030250142.1.
- H2O + O2 + Pyridoxamine 5'-phosphate => Hydrogen peroxide + Ammonium + Pyridoxal 5'-phosphate in the cytosol. Pyridoxamine 5'-phosphate oxidase (EC 1.4.3.5), encoded by WP_030254387.1.
- L-Alanine + Pyridoxal 5'-phosphate => Pyridoxamine 5'-phosphate + Pyruvate in the cytosol. Alanine transaminase, encoded by WP_078600578.1.
- H2O + Pyridoxal 5'-phosphate => Phosphate + Pyridoxal in the cytosol. Pyridoxal 5-phosphate phosphatase (EC 3.1.3.74), encoded by WP_030250142.1 or WP_030259674.1 or WP_051831393.1.
- ATP + Pyridoxal => ADP + H+ + Pyridoxal 5'-phosphate in the cytosol. Pyridoxal kinase (EC 2.7.1.35), no gene assigned.
- H2O + Pyridoxine 5'-phosphate => Phosphate + Pyridoxine in the cytosol. Pyridoxine 5-phosphate phosphatase (EC 3.1.3.74), encoded by WP_030250142.1 or WP_051831393.1.
- ATP + L-Cysteine + 1-deoxy-D-xylulose 5-phosphate + L-Tyrosine => 4-Methyl-5-(2-phosphoethyl)-thiazole + L-Alanine + AMP + CO2 + H+ + H2O + Diphosphate + 4-Hydroxy-benzyl alcohol in the cytosol. Thiazole phosphate synthesis, encoded by WP_030256600.1 or WP_078600343.1.
- 2-Methyl-4-amino-5-hydroxymethylpyrimidine diphosphate + 4-Methyl-5-(2-phosphoethyl)-thiazole + H+ => Diphosphate + Thiamin monophosphate in the cytosol. Thiamine-phosphate diphosphorylase (EC 2.5.1.3), encoded by WP_030256592.1 or WP_030266267.1.
- ATP + Thiamin monophosphate => ADP + Thiamine diphosphate in the cytosol. Thiamine-phosphate kinase (EC 2.7.4.16), encoded by WP_030267042.1.
- H2O + Thiamine diphosphate => H+ + Phosphate + Thiamin monophosphate in the cytosol. Thiamin pyrophosphatase (EC 3.6.1.15), encoded by WP_030254676.1.
- 2 H2O + Thiamine diphosphate => H+ + 2 Phosphate + Thiamin in the cytosol. Acidphosphatase (EC 3.1.3.2), encoded by WP_030250443.1.
- ATP + Thiamin => ADP + H+ + Thiamin monophosphate in the cytosol. Thiamine kinase (EC 2.7.1.89), encoded by WP_030254954.1.
- ATP + L-Glutamate + TRNA (Glu) => AMP + L-Glutamyl-tRNA(Glu) + Diphosphate in the cytosol. Glutamyl-tRNA synthetase (EC 6.1.1.24), no gene assigned.
- L-Glutamyl-tRNA(Glu) + H+ + Nicotinamide adenine dinucleotide phosphate - reduced => L-Glutamate 1-semialdehyde + Nicotinamide adenine dinucleotide phosphate + TRNA (Glu) in the cytosol. Glutamyl-tRNA reductase (EC 1.2.1.70), encoded by WP_030262352.1.
- L-Glutamate 1-semialdehyde <=> 5-Amino-4-oxopentanoate in the cytosol. Glutamate-1-semialdehyde aminotransferase (EC 5.4.3.8), encoded by WP_030250932.1 or WP_078600797.1.
- 2 5-Amino-4-oxopentanoate => H+ + 2 H2O + Porphobilinogen in the cytosol. Porphobilinogen synthase (EC 4.2.1.24), encoded by WP_030262362.1.
- H2O + 4 Porphobilinogen => Hydroxymethylbilane + 4 Ammonium in the cytosol. Hydroxymethylbilane synthase (EC 4.3.1.8), encoded by WP_030260971.1 or WP_030262355.1.
- Hydroxymethylbilane => H2O + Uroporphyrinogen III in the cytosol. Uroporphyrinogen-III synthase (EC 4.2.1.75), encoded by WP_030250368.1 or WP_030262358.1.
- 2 S-Adenosyl-L-methionine + Uroporphyrinogen III => 2 S-Adenosyl-L-homocysteine + Dihydrosirohydrochlorin + H+ in the cytosol. Uroporphyrinogen methyltransferase (EC 2.1.1.107), encoded by WP_030250368.1 or WP_030251749.1.
- Dihydrosirohydrochlorin + Nicotinamide adenine dinucleotide => H+ + Nicotinamide adenine dinucleotide - reduced + Sirohydrochlorin in the cytosol. Sirohydrochlorin dehydrogenase (NAD) (EC 1.3.1.76), encoded by WP_030251749.1.
- Fe2+ + Sirohydrochlorin => 3 H+ + Siroheme in the cytosol. Sirohydrochlorin ferrochelatase (EC 4.99.1.4), encoded by WP_030251749.1.
- Dihydrosirohydrochlorin + Nicotinamide adenine dinucleotide => H+ + Nicotinamide adenine dinucleotide - reduced + Sirohydrochlorin 2 in the cytosol. SHCHD3, encoded by WP_030251749.1.
- 4 H+ + Uroporphyrinogen III => 4 CO2 + Coproporphyrinogen III in the cytosol. Uroporphyrinogen decarboxylase (uroporphyrinogen III) (EC 4.1.1.37), encoded by WP_030261225.1.
- Coproporphyrinogen III + 2 H+ + O2 => 2 CO2 + 2 H2O + Protoporphyrinogen IX in the cytosol. Coproporphyrinogen oxidase (O2 required) (EC 1.3.3.3), encoded by WP_030249524.1.
- 1.5 O2 + Protoporphyrinogen IX => 3 H2O + Protoporphyrin in the cytosol. Protoporphyrinogen oxidase (aerobic) (EC 1.3.3.4), encoded by WP_030249272.1 or WP_030252335.1 or WP_030261579.1.
- Fe2+ + Protoporphyrin => 2 H+ + Protoheme in the cytosol. Ferrochelatase (EC 4.99.1.1), encoded by WP_030260856.1.
- L-Glutamate + 2-Oxo-3-hydroxy-4-phosphobutanoate <=> 2-Oxoglutarate + O-Phospho-4-hydroxy-L-threonine in the cytosol. O-Phospho-4-hydroxy-L-threonine:2-oxoglutarate aminotransferase (EC 2.6.1.52), encoded by WP_030254424.1.
- H2O + O-Phospho-4-hydroxy-L-threonine => 4-Hydroxy-L-threonine + Phosphate in the cytosol. 4-Hydroxy-L-threonine synthase (EC 4.2.3.1), encoded by WP_030258580.1.
- 4-Hydroxy-L-threonine + ATP => ADP + H+ + O-Phospho-4-hydroxy-L-threonine in the cytosol. 4-Hydroxy-L-threonine kinase (EC 2.7.1), no gene assigned.
- 2-Demethylmenaquinone 8 + S-Adenosyl-L-methionine => S-Adenosyl-L-homocysteine + H+ + Menaquinone 8 in the cytosol. S-adenosylmethione:2-demethylmenaquinone methyltransferase, encoded by WP_051831734.1.
- 5-amino-1-(5-phospho-D-ribosyl)imidazole + H2O => 4-Amino-2-methyl-5-phosphomethylpyrimidine + 2 Formate + 4 H+ in the cytosol. 4-amino-2-methyl-5-phosphomethylpyrimidine synthetase, encoded by WP_030259606.1.
- 4-Amino-2-methyl-5-phosphomethylpyrimidine + ATP => 2-Methyl-4-amino-5-hydroxymethylpyrimidine diphosphate + ADP in the cytosol. Phosphomethylpyrimidine kinase (EC 2.7.4.7), encoded by WP_030267045.1.
- 2-Methyl-4-amino-5-hydroxymethylpyrimidine diphosphate + H2O => 4-Amino-2-methyl-5-phosphomethylpyrimidine + H+ + Phosphate in the cytosol. 2-Methyl-4-amino-5-hydroxymethylpyrimidine diphosphatase, encoded by WP_030254676.1.
- 5-amino-1-(5-phospho-D-ribosyl)imidazole + H2O + Nicotinamide adenine dinucleotide => 4-Amino-2-methyl-5-phosphomethylpyrimidine + 2 Formate + 3 H+ + Nicotinamide adenine dinucleotide - reduced in the cytosol. 4-amino-2-methyl-5-phosphomethylpyrimidine synthetase, encoded by WP_030259606.1.
- L-Aspartate + H+ => Beta-Alanine + CO2 in the cytosol. Aspartate 1-decarboxylase (EC 4.1.1.15), encoded by WP_030262800.1 or WP_030266981.1.
- Beta-Alanine + ATP + (R)-Pantoate => AMP + H+ + (R)-Pantothenate + Diphosphate in the cytosol. Pantothenate synthase (EC 6.3.2.1), encoded by WP_030266884.1 or WP_078600580.1.
- ATP + (R)-Pantothenate => D-4'-Phosphopantothenate + ADP + H+ in the cytosol. Pantothenate kinase (EC 2.7.1.33), encoded by WP_030260419.1 or WP_030262900.1.
- D-4'-Phosphopantothenate + CTP + L-Cysteine => N-((R)-4-Phosphopantothenoyl)-L-cysteine + CMP + H+ + Diphosphate in the cytosol. Phosphopantothenate-cysteine ligase (EC 6.3.2.5), encoded by WP_030251565.1 or WP_030255804.1.
- N-((R)-4-Phosphopantothenoyl)-L-cysteine + H+ => CO2 + Pantetheine 4'-phosphate in the cytosol. Phosphopantothenoylcysteine decarboxylase (EC 4.1.1.36), encoded by WP_030251565.1 or WP_030255804.1.
- ATP + H+ + Pantetheine 4'-phosphate => Dephospho-CoA + Diphosphate in the cytosol. Pantetheine-phosphate adenylyltransferase (EC 2.7.7.3), encoded by WP_030267059.1.
- ATP + Dephospho-CoA => ADP + Coenzyme A + H+ in the cytosol. Dephospho-CoA kinase (EC 2.7.1.24), encoded by WP_030256200.1.
- L-Aspartate + Fumarate => H+ + Iminoaspartate + Succinate in the cytosol. L-aspartate oxidase (EC 1.5.99), encoded by WP_030260412.1.
- Dihydroxyacetone phosphate + Iminoaspartate => 2 H2O + Phosphate + Quinolinate in the cytosol. Quinolinate synthase (EC 2.5.1.72), encoded by WP_030256740.1.
- 2 H+ + 5-Phospho-alpha-D-ribose 1-diphosphate + Quinolinate => CO2 + Nicotinate D-ribonucleotide + Diphosphate in the cytosol. Nicotinate-nucleotide diphosphorylase (carboxylating) (EC 2.4.2.19), encoded by WP_037960082.1.
- Dethiobiotin + 2 Sulfur <=> Biotin + Hydrogen sulfide in the cytosol. Biotin synthase (EC 2.8.1.6), encoded by WP_030263531.1.
- ATP + Cobinamide + H+ <=> Adenosyl cobinamide + Inorganic triphosphate in the cytosol. Cobinamide adenyltransferase (EC 2.5.1.17), encoded by WP_030264627.1.
- ATP + Cob(I)alamin + H+ <=> Adenosylcobalamin + Inorganic triphosphate in the cytosol. Cob(I)alamin adenosyltransferase (EC 2.5.1.17), encoded by WP_030264627.1.
- ATP + Cobinamide + H2O => Adenosyl cobinamide + Phosphate + Diphosphate in the cytosol. Cobinamide adenyltransferase, no gene assigned.
- ATP + Cob(I)alamin + H2O => Adenosylcobalamin + Phosphate + Diphosphate in the cytosol. Cob(I)alamin adenosyltransferase (EC 2.5.1.17), no gene assigned.
- D-Ribulose 5-phosphate => 3,4-dihydroxy-2-butanone 4-phosphate + Formate + H+ in the cytosol. 3,4-Dihydroxy-2-butanone-4-phosphate synthase (EC 4.1.99.12), encoded by WP_030251470.1.
- 4-(1-D-Ribitylamino)-5-aminouracil + 3,4-dihydroxy-2-butanone 4-phosphate => 6,7-Dimethyl-8-(1-D-ribityl)lumazine + 2 H2O + Phosphate in the cytosol. Riboflavin synthase (EC 2.5.1.78), encoded by WP_030251467.1 and WP_030251475.1.
- 2 6,7-Dimethyl-8-(1-D-ribityl)lumazine => 4-(1-D-Ribitylamino)-5-aminouracil + Riboflavin in the cytosol. Riboflavin synthase (EC 2.5.1.9), encoded by WP_030251467.1 and WP_030251475.1.
- ATP + Riboflavin => ADP + FMN + H+ in the cytosol. Riboflavin kinase (EC 2.7.1.26), encoded by WP_030266390.1 or WP_030266716.1.
- ATP + FMN + H+ => Flavin adenine dinucleotide oxidized + Diphosphate in the cytosol. FMN adenylyltransferase (EC 2.7.7.2), encoded by WP_030266390.1.
- FMN + H+ + Nicotinamide adenine dinucleotide - reduced => Reduced FMN + Nicotinamide adenine dinucleotide in the cytosol. FMN reductase (EC 1.5.1.42), encoded by WP_030253541.1 or WP_030253673.1 or WP_030264594.1 or WP_030265863.1 or WP_063829511.1.
- FMN + H+ + Nicotinamide adenine dinucleotide phosphate - reduced => Reduced FMN + Nicotinamide adenine dinucleotide phosphate in the cytosol. FMN reductase (EC 1.5.1.39), encoded by WP_030253541.1 or WP_030253673.1 or WP_030265863.1 or WP_063829511.1.
- D-Erythrose 4-phosphate + H2O + Nicotinamide adenine dinucleotide <=> 4-Phospho-D-erythronate + 2 H+ + Nicotinamide adenine dinucleotide - reduced in the cytosol. Erythrose 4-phosphate dehydrogenase (EC 1.2.1.72), no gene assigned.
- 4-Phospho-D-erythronate + Nicotinamide adenine dinucleotide <=> H+ + Nicotinamide adenine dinucleotide - reduced + 2-Oxo-3-hydroxy-4-phosphobutanoate in the cytosol. Erythronate 4-phosphate (4per) dehydrogenase (EC 1.1.1.290), no gene assigned.
- Flavin adenine dinucleotide oxidized + H+ + Nicotinamide adenine dinucleotide - reduced => Flavin adenine dinucleotide reduced + Nicotinamide adenine dinucleotide in the cytosol. FAD reductase (EC 1.5.1.45), encoded by WP_030266271.1 or WP_078600223.1.
- ATP + GDP => AMP + H+ + Guanosine 3',5'-bis(diphosphate) in the cytosol. GDP diphosphokinase (EC 2.7.6.5), no gene assigned.
- H2O + Guanosine 3',5'-bis(diphosphate) => GDP + Diphosphate in the cytosol. Guanosine-3',5'-bis(diphosphate) 3'-diphosphatase (EC 3.1.7.2), encoded by WP_078600766.1.
- Oxidized glutathione + H+ + Nicotinamide adenine dinucleotide phosphate - reduced <=> 2 Reduced glutathione + Nicotinamide adenine dinucleotide phosphate in the cytosol. Glutathione oxidoreductase (EC 1.8.1.7), no gene assigned.
- Reduced glutathione + H2O => Cys-Gly + L-Glutamate in the periplasm. Glutathione hydralase (periplasmic) (EC 3.4.19, 3.4.19.13), encoded by WP_078600378.1.
- GTP + H2O => 2-Amino-4-hydroxy-6-(erythro-1,2,3-trihydroxypropyl)dihydropteridine triphosphate + Formate + H+ in the cytosol. GTP cyclohydrolase I (EC 3.5.4.16), encoded by WP_030260345.1.
- 2-Amino-4-hydroxy-6-(erythro-1,2,3-trihydroxypropyl)dihydropteridine triphosphate + H2O => Dihydroneopterin monophosphate + H+ + Diphosphate in the cytosol. Dihydroneopterin triphosphate pyrophosphatase (EC 3.6.1.67), encoded by WP_030263979.1 or WP_030264944.1 or WP_078599993.1 or WP_078600733.1.
- Dihydroneopterin monophosphate + H2O => Dihydroneopterin + Phosphate in the cytosol. Dihydroneopterin monophosphate dephosphorylase (EC 3.6.1.-), encoded by WP_030252266.1 or WP_030260100.1 or WP_030264944.1 or WP_078600733.1.
- Dihydroneopterin <=> 6-hydroxymethyl dihydropterin + Glycolaldehyde in the cytosol. Dihydroneopterin aldolase reversible (EC 4.1.2.25), encoded by WP_030260356.1.
- 6-hydroxymethyl dihydropterin + ATP => 6-hydroxymethyl-dihydropterin pyrophosphate + AMP + H+ in the cytosol. 6-hydroxymethyl-dihydropterin pyrophosphokinase (EC 2.7.6.3), encoded by WP_030260358.1.
- GTP + 3 H2O => 2,5-Diamino-6-(ribosylamino)-4-(3H)-pyrimidinone 5'-phosphate + Formate + 2 H+ + Diphosphate in the cytosol. GTP cyclohydrolase II (25drapp) (EC 3.5.4.25), no gene assigned.
- 2,5-Diamino-6-(ribosylamino)-4-(3H)-pyrimidinone 5'-phosphate + H+ + H2O => 5-Amino-6-(5'-phosphoribosylamino)uracil + Ammonium in the cytosol. Diaminohydroxyphosphoribosylaminopryrimidine deaminase (25drapp) (EC 3.5.4.26), encoded by WP_030251478.1.
- 5-Amino-6-(5'-phosphoribosylamino)uracil + H+ + Nicotinamide adenine dinucleotide phosphate - reduced => 5-Amino-6-(5'-phosphoribitylamino)uracil + Nicotinamide adenine dinucleotide phosphate in the cytosol. 5-amino-6-(5-phosphoribosylamino)uracil reductase (EC 1.1.1.193), encoded by WP_030251478.1 or WP_030252370.1.
- 5-Amino-6-(5'-phosphoribitylamino)uracil + H2O => 4-(1-D-Ribitylamino)-5-aminouracil + Phosphate in the cytosol. Pyrimidine phosphatase (EC 3.1.3.-), no gene assigned.
- ATP + GTP => AMP + Guanosine 3'-diphosphate 5'-triphosphate + H+ in the cytosol. GTP diphosphokinase (EC 2.7.6.5), encoded by WP_030251659.1.
- Guanosine 3'-diphosphate 5'-triphosphate + H2O => GTP + Diphosphate in the cytosol. Guanosine 3'-diphosphate 5'-triphosphate 3'-diphosphatase (EC 3.1.7.2), encoded by WP_078600766.1.
- 4-Amino-5-hydroxymethyl-2-methylpyrimidine + ATP => 4-Amino-2-methyl-5-phosphomethylpyrimidine + ADP + H+ in the cytosol. Hydroxymethylpyrimidine kinase (ATP) (EC 2.7.1.49), encoded by WP_030267045.1.
- Chorismate <=> Isochorismate in the cytosol. Isochorismate synthase (EC 5.4.4.2), no gene assigned.
- H2O + Isochorismate => 2,3-Dihydro-2,3-dihydroxybenzoate + Pyruvate in the cytosol. Isochorismatase (EC 3.3.2.1), no gene assigned.
- 2,3-Dihydro-2,3-dihydroxybenzoate + Nicotinamide adenine dinucleotide <=> 2,3-Dihydroxybenzoate + H+ + Nicotinamide adenine dinucleotide - reduced in the cytosol. 2,3-dihydro-2,3-dihydroxybenzoate dehydrogenase (EC 1.3.1.28), encoded by WP_030258179.1 or WP_030259642.1 or WP_051831697.1.
- 2,3-Dihydroxybenzoate + ATP + H+ => (2,3-Dihydroxybenzoyl)adenylate + Diphosphate in the cytosol. 2,3-dihydroxybenzoate adenylate synthase (EC 2.7.7.58), encoded by WP_051831579.1.
- 3 (2,3-Dihydroxybenzoyl)adenylate + 3 L-seryl-AMP => 6 AMP + Enterochelin + 9 H+ in the cytosol. Enterochelin synthase, encoded by WP_030250086.1 or WP_030255242.1.
- H+ + Octanoyl-ACP (n-C8:0ACP) => Acyl carrier protein + Octanoate (protein bound) in the cytosol. Lipoyl(octanoyl) transferase, encoded by WP_030256819.1.
- [4Fe-4S] iron-sulfur cluster + 2 S-Adenosyl-L-methionine + H+ + Nicotinamide adenine dinucleotide + Octanoate (protein bound) => [2Fe-2S] iron-sulfur cluster + 2 5'-Deoxyadenosine + 2 Fe2+ + Lipoate (protein bound) + 2 L-Methionine + Nicotinamide adenine dinucleotide - reduced in the cytosol. Lipoate synthase, encoded by WP_030256822.1.
- [2Fe-2S] iron-sulfur cluster + S-Adenosyl-L-methionine + Dethiobiotin => [2Fe-1S] desulfurated iron-sulfur cluster + Biotin + 5'-Deoxyadenosine + H+ + L-Methionine in the cytosol. Biotin synthase, no gene assigned.
- [2Fe-1S] desulfurated iron-sulfur cluster + IscS with bound sulfur + IscU scaffold protein => 4 H+ + IscS sulfur acceptor protein + IscU with bound [2Fe-2S] cluster in the cytosol. ISC [2Fe-2S] regeneration, encoded by WP_030256728.1 and WP_030264518.1.
- L-Cysteine + IscS sulfur acceptor protein => L-Alanine + IscS with bound sulfur in the cytosol. ISC Cysteine desulfuration, encoded by WP_030256728.1 or WP_030258209.1.
- Flavin adenine dinucleotide reduced + 2 Fe2+ + 2 IscS with bound sulfur + IscU with bound [2Fe-2S] cluster => Flavin adenine dinucleotide oxidized + 6 H+ + 2 IscS sulfur acceptor protein + IscU with two bound [2Fe-2S] clusters in the cytosol. ISC [2Fe-2S] Synthesis II, no gene assigned.
- Flavin adenine dinucleotide reduced + 2 H+ + IscU with two bound [2Fe-2S] clusters => Flavin adenine dinucleotide oxidized + IscU with bound [4Fe-4S] cluster in the cytosol. ISC [4Fe-4S] Reduction, encoded by WP_030264518.1.
- 4 H+ + IscU with bound [4Fe-4S] cluster => [4Fe-4S] iron-sulfur cluster + IscU scaffold protein in the cytosol. ISC [4Fe-4S] Transfer, encoded by WP_030256738.1 and WP_030264518.1.
- 4 H+ + IscU with bound [2Fe-2S] cluster => [2Fe-2S] iron-sulfur cluster + IscU scaffold protein in the cytosol. ISC [2Fe-2S] Transfer, encoded by WP_030256738.1 and WP_030264518.1.
- 5'-Deoxyadenosine + H2O => 5'-deoxyribose + Adenine in the cytosol. 5'-deoxyadenosine nuclosidase, encoded by WP_030254493.1 or WP_030257460.1.
- 3-Methyl-2-oxobutanoate + H2O + 5,10-Methylenetetrahydrofolate => 2-Dehydropantoate + 5,6,7,8-Tetrahydrofolate in the cytosol. 3-methyl-2-oxobutanoate hydroxymethyltransferase (EC 2.1.2.11), encoded by WP_030256944.1.
- 2-Dehydropantoate + H+ + Nicotinamide adenine dinucleotide phosphate - reduced => Nicotinamide adenine dinucleotide phosphate + (R)-Pantoate in the cytosol. 2-dehydropantoate 2-reductase (EC 1.1.1.169), encoded by WP_030258096.1.
- H2O + Nicotinamide adenine dinucleotide => AMP + 2 H+ + NMN in the cytosol. NAD diphosphatase (EC 3.6.1.9), encoded by WP_030258172.1 or WP_030264181.1.
- H2O + NMN => H+ + Nicotinamide + Alpha-D-Ribose 5-phosphate in the cytosol. NMN nucleosidase (EC 3.2.2.14), no gene assigned.
- H2O + Nicotinamide => Nicotinate + Ammonium in the cytosol. Nicotinamidase (EC 3.5.1.19), encoded by WP_030250268.1 or WP_030253963.1 or WP_030254967.1.
- ATP + Nicotinamide adenine dinucleotide => ADP + H+ + Nicotinamide adenine dinucleotide phosphate in the cytosol. NAD kinase (EC 2.7.1.23), encoded by WP_030266953.1.
- ATP + Deamino-NAD+ + Ammonium => AMP + H+ + Nicotinamide adenine dinucleotide + Diphosphate in the cytosol. NAD synthase (nh3) (EC 6.3.1.5), encoded by WP_030256931.1 or WP_030258264.1.
- ATP + H+ + Octanoate (n-C8:0) => AMP + Octanoate (protein bound) + Diphosphate in the cytosol. Octanoate non-lipoylated apo domain ligase, encoded by WP_078599965.1.
- ATP + N Ribosylnicotinamide C11H15N2O5 => ADP + H+ + NMN in the cytosol. Ribosylnicotinamide kinase (EC 2.7.1.22), encoded by WP_030265175.1.
- ATP + H+ + L-Serine <=> Diphosphate + L-seryl-AMP in the cytosol. (L-seryl)adenylate synthase, encoded by WP_051830678.1.
- 2-Succinyl-6-hydroxy-2,4-cyclohexadiene-1-carboxylate => H2O + O-Succinylbenzoate in the cytosol. O-succinylbenzoate-CoA synthase (EC 4.2.1.113), no gene assigned.
- ATP + Coenzyme A + O-Succinylbenzoate => AMP + Diphosphate + O-Succinylbenzoyl-CoA in the cytosol. O-succinylbenzoate-CoA ligase (EC 6.2.1.26), encoded by WP_030254984.1.

Genes: WP_030254676.1, WP_030258580.1, WP_030254493.1, WP_030257460.1, WP_030259661.1, WP_030251733.1, WP_030259375.1, WP_078600578.1, WP_051831734.1, WP_078599993.1, WP_030259606.1, WP_030251478.1, WP_030252370.1, WP_030262800.1, WP_030266981.1, WP_030260412.1, WP_030263531.1, WP_030264627.1, WP_030262092.1, WP_030249524.1, WP_030251470.1, WP_030258179.1, WP_030259642.1, WP_051831697.1, WP_051831579.1, WP_030257376.1, WP_030249666.1, WP_030262507.1, WP_030262516.1, WP_030260356.1, WP_030263661.1, WP_030264083.1, WP_051830927.1, WP_030256205.1, WP_078601033.1, WP_030252266.1, WP_030260100.1, WP_030264944.1, WP_078600733.1, WP_030263979.1, WP_030256200.1, WP_030258096.1, WP_030266441.1, WP_030261186.1, WP_030250086.1, WP_030255242.1, WP_030266271.1, WP_078600223.1, WP_030260856.1, WP_030266390.1, WP_030253541.1, WP_030253673.1, WP_030264594.1, WP_030265863.1, WP_063829511.1, WP_030250932.1, WP_078600797.1, WP_078600766.1, WP_030262352.1, WP_030265385.1, WP_037958849.1, WP_078600378.1, WP_030260345.1, WP_030251659.1, WP_030260971.1, WP_030262355.1, WP_030267045.1, WP_030260358.1, WP_030250142.1, WP_030256728.1, WP_030264518.1, WP_030256738.1, WP_030258209.1, WP_030252149.1, WP_030253238.1, WP_030265090.1, WP_030256819.1, WP_030256822.1, WP_051831784.1, WP_030254734.1, WP_030254737.1, WP_030256944.1, WP_030258172.1, WP_030264181.1, WP_030266953.1, WP_030256931.1, WP_030258264.1, WP_030250268.1, WP_030253963.1, WP_030254967.1, WP_037960082.1, WP_030262652.1, WP_078599965.1, WP_030254424.1, WP_030266884.1, WP_078600580.1, WP_030254387.1, WP_037958236.1, WP_051831393.1, WP_030260419.1, WP_030262900.1, WP_030262362.1, WP_030251565.1, WP_030255804.1, WP_030249272.1, WP_030252335.1, WP_030261579.1, WP_030267059.1, WP_030259674.1, WP_030256740.1, WP_030266716.1, WP_030251467.1, WP_030251475.1, WP_030265175.1, WP_051830678.1, WP_030251749.1, WP_030254984.1, WP_030250443.1, WP_030256600.1, WP_078600343.1, WP_030254954.1, WP_030267042.1, WP_030256592.1, WP_030266267.1, WP_030250368.1, WP_030262358.1, WP_030261225.1